DTDP-L-rhamnose biosynthesis in Marinobacter adhaerens HP15

Class: Carbohydrate biosynthesis. Proteins placed by automatic annotation (unreviewed entries).

Member: dTDP-4-dehydrorhamnose 3,5-epimerase (EC 5.1.3.13). Genes: rfbC (HP15_1900, E4PPY4), rfbC (HP15_p187g51, E4PS13)
  dTDP-4-dehydro-6-deoxy-alpha-D-glucose = dTDP-4-dehydro-beta-L-rhamnose [RHEA:16969]
Member: dTDP-4-dehydrorhamnose reductase (EC 1.1.1.133). Genes: HP15_633 (E4PP85), rfbD (HP15_p187g49, E4PS11)
  dTDP-beta-L-rhamnose + NADP(+) = dTDP-4-dehydro-beta-L-rhamnose + NADPH + H(+) [RHEA:21796]
